Organism: Brettanomyces bruxellensis. Proteins placed by automatic annotation (unreviewed entries).

Member: phosphatidyl-N-methylethanolamine N-methyltransferase (EC 2.1.1.71). Genes: OPI3 (DEBR0S5_03862G, A0A3F2Y760)
  a 1,2-diacyl-sn-glycero-3-phospho-N,N-dimethylethanolamine + S-adenosyl-L-methionine = a 1,2-diacyl-sn-glycero-3-phosphocholine + S-adenosyl-L-homocysteine + H(+) [RHEA:32739]
  a 1,2-diacyl-sn-glycero-3-phospho-N-methylethanolamine + S-adenosyl-L-methionine = a 1,2-diacyl-sn-glycero-3-phospho-N,N-dimethylethanolamine + S-adenosyl-L-homocysteine + H(+) [RHEA:32735]

Pathway: phosphatidylcholine biosynthesis (phospholipid metabolism) in Brettanomyces bruxellensis.
